Organism: Providencia rustigianii DSM 4541. Proteins placed by automatic annotation (unreviewed entries).

Sub-pathway: menaquinol from 1,4-dihydroxy-2-naphthoate
Step 1 of 2: 1,4-dihydroxy-2-naphthoate polyprenyltransferase (EC 2.5.1.74). Genes: menA (PROVRUST_08282, D1P7Q9)
  an all-trans-polyprenyl diphosphate + 1,4-dihydroxy-2-naphthoate + H(+) = a 2-demethylmenaquinol + CO2 + diphosphate [RHEA:26478]
Step 2 of 2: demethylmenaquinone methyltransferase (EC 2.1.1.163); 2-methoxy-6-polyprenyl-1,4-benzoquinol methylase (EC 2.1.1.201). Genes: ubiE (PROVRUST_07945, D1P6S5)
  a 2-demethylmenaquinol + S-adenosyl-L-methionine = a menaquinol + S-adenosyl-L-homocysteine + H(+) [RHEA:42640]
  a 2-methoxy-6-(all-trans-polyprenyl)benzene-1,4-diol + S-adenosyl-L-methionine = a 5-methoxy-2-methyl-3-(all-trans-polyprenyl)benzene-1,4-diol + S-adenosyl-L-homocysteine + H(+) [RHEA:28286]

Not placed at a step:
Member: o-succinylbenzoate synthase (EC 4.2.1.113). Genes: menC (PROVRUST_07510, D1P5K2)
  (1R,6R)-6-hydroxy-2-succinyl-cyclohexa-2,4-diene-1-carboxylate = 2-succinylbenzoate + H2O [RHEA:10196]
Member: 2-succinyl-5-enolpyruvyl-6-hydroxy-3-cyclohexene-1-carboxylic-acid synthase (EC 2.2.1.9). Genes: menD (PROVRUST_07513, D1P5K5)
  isochorismate + 2-oxoglutarate + H(+) = 5-enolpyruvoyl-6-hydroxy-2-succinyl-cyclohex-3-ene-1-carboxylate + CO2 [RHEA:25593]
Member: 2-succinyl-6-hydroxy-2,4-cyclohexadiene-1-carboxylate synthase (EC 4.2.99.20). Genes: menH (PROVRUST_07512, D1P5K4)
  5-enolpyruvoyl-6-hydroxy-2-succinyl-cyclohex-3-ene-1-carboxylate = (1R,6R)-6-hydroxy-2-succinyl-cyclohexa-2,4-diene-1-carboxylate + pyruvate [RHEA:25597]
Member: 1,4-dihydroxy-2-naphthoyl-CoA hydrolase (EC 3.1.2.28). Genes: menI (PROVRUST_05193, D1NY68)
  1,4-dihydroxy-2-naphthoyl-CoA + H2O = 1,4-dihydroxy-2-naphthoate + CoA + H(+) [RHEA:26309]
Member: 1,4-dihydroxy-2-naphthoyl-CoA synthase (EC 4.1.3.36). Genes: menB (PROVRUST_07511, D1P5K3)
  2-succinylbenzoyl-CoA + H(+) = 1,4-dihydroxy-2-naphthoyl-CoA + H2O [RHEA:26562]

Pathway: menaquinone biosynthesis (quinol/quinone metabolism) in Providencia rustigianii DSM 4541.
